Glycine cleavage in Ilumatobacter coccineus YM16-304

Genome GCF_000348785.1 (Actinomycetota); 5 of 5 orthologous groups present.

- GcvP1, Glycine cleavage system protein P (pyridoxal-binding), N-terminal domain (COG0403; EC 1.4.4.2): YM304_RS12905 (WP_015442137.1, 954 aa)
- GcvP2, Glycine cleavage system protein P (pyridoxal-binding), C-terminal domain (COG1003; EC 1.4.4.2): YM304_RS12905 (WP_015442137.1, 954 aa)
- GcvT, Glycine cleavage system protein T (aminomethyltransferase) (COG0404; EC 2.1.2.10): YM304_RS12895 (WP_015442135.1, 352 aa), YM304_RS23630 (WP_051071295.1, 379 aa)
- GcvH, Glycine cleavage system protein H (lipoate-binding) (COG0509): YM304_RS12870 (WP_015442130.1, 128 aa)
- Lpd, Dihydrolipoyl dehydrogenase (COG1249; EC 1.8.1.4): YM304_RS00095 (WP_015439581.1, 475 aa), YM304_RS12425 (WP_015442042.1, 472 aa), YM304_RS14450 (WP_154723471.1, 462 aa), YM304_RS14880 (WP_015442527.1, 467 aa)
